AGORA2 Clostridium symbiosum ATCC 14940: Pyruvate metabolism
Organism: Clostridium symbiosum ATCC 14940
20 reactions and 41 genes.

1. alcohol dehydrogenase (glycerol) (ALCD19), EC 1.1.1.1
   D-Glyceraldehyde + proton + Nicotinamide adenine dinucleotide - reduced <=> Glycerol + Nicotinamide adenine dinucleotide  (cytosol)
   Genes: g.215864.CDS.2109 or g.215864.CDS.2760 or g.215864.CDS.2560 or g.215864.CDS.3217 or g.215864.CDS.2285 or g.215864.CDS.4503 or g.215864.CDS.3281

2. alcohol dehydrogenase (butanol) (ALCD4), EC 1.1.1.-
   butanol + Nicotinamide adenine dinucleotide <=> Butanal + proton + Nicotinamide adenine dinucleotide - reduced  (cytosol)
   Genes: (g.215864.CDS.4591 or g.215864.CDS.4124 or g.215864.CDS.3702) and unknown gene

3. Dihydroxyacetone phosphotransferase (DHAPT), EC 2.7.1.121
   glycerone + Phosphoenolpyruvate => Dihydroxyacetone phosphate + Pyruvate  (cytosol)
   Genes: g.215864.CDS.2344 or (g.215864.CDS.2053 or g.215864.CDS.2608)

4. Methylglyoxal Synthase (MGSA), EC 4.2.3.3
   Dihydroxyacetone phosphate => methylglyoxal + hydrogenphosphate  (cytosol)
   Genes: g.215864.CDS.3777 or g.215864.CDS.2509

5. Lactoylglutathione Lyase (LGTHL), EC 4.4.1.5
   Reduced glutathione + methylglyoxal => (R)-S-lactoylglutathionate(1-)  (cytosol)
   Genes: g.215864.CDS.3587

6. Hydroxyacylglutathione Hydrolase (GLYOX), EC 3.1.2.6
   Water + (R)-S-lactoylglutathionate(1-) => Reduced glutathione + proton + D-lactate  (cytosol)
   Genes: g.215864.CDS.2189

7. D-Lactate dehydrogenase irreversible (D_LACD), EC 1.1.2.4, 1.1.2.5
   2 Ferricytochrome c + D-lactate => 2 Ferrocytochrome C + 2 proton + Pyruvate  (cytosol)
   Genes: g.215864.CDS.1134

8. D-Lactate Dehydrogenase (LDH_D), EC 1.1.1.28
   D-lactate + Nicotinamide adenine dinucleotide <=> proton + Nicotinamide adenine dinucleotide - reduced + Pyruvate  (cytosol)
   Genes: g.215864.CDS.1134 or g.215864.CDS.1134

9. pyruvate formate lyase (PFL), EC 2.3.1.54
   Coenzyme A + Pyruvate => Acetyl-CoA + Formate  (cytosol)
   Genes: (g.215864.CDS.753 or g.215864.CDS.2711 or g.215864.CDS.1740 or g.215864.CDS.3883) or (g.215864.CDS.1854 or g.215864.CDS.876 or g.215864.CDS.2443)

10. acetaldehyde dehydrogenase (acetylating) (ACALD), EC 1.2.1.10
   Acetaldehyde + Coenzyme A + Nicotinamide adenine dinucleotide <=> Acetyl-CoA + proton + Nicotinamide adenine dinucleotide - reduced  (cytosol)
   Genes: g.215864.CDS.3281 or g.215864.CDS.3217

11. Acetyl-CoA:carbon-dioxide ligase (ADP-forming) (ACCOACL), EC 6.4.1.2
   Acetyl-CoA + Carboxybiotin-carboxyl-carrier protein => Holocarboxylase (biotin covalent bound to Lys residue of apoC) + Malonyl-CoA  (cytosol)
   Genes: (g.215864.CDS.926 or g.215864.CDS.231 or g.215864.CDS.2149 or g.215864.CDS.2223) and (g.215864.CDS.2268 or g.215864.CDS.2223 or g.215864.CDS.2149 or g.215864.CDS.231 or g.215864.CDS.926)

12. Pyruvate-flavodoxin oxidoreductase (EC 1.2.7.-) (POR4), EC 1.2.7.1
   Acetyl-CoA + Carbon dioxide + Reduced ferredoxin <=> Coenzyme A + Oxidized ferredoxin + proton + Pyruvate  (cytosol)
   Genes: g.215864.CDS.4055

13. phosphotransacetylase (PTAr), EC 2.3.1.8
   Acetyl-CoA + hydrogenphosphate <=> Acetyl phosphate + Coenzyme A  (cytosol)
   Genes: g.215864.CDS.685

14. acetate kinase (ACKr), EC 2.7.2.1
   Acetate + ATP <=> Acetyl phosphate + ADP  (cytosol)
   Genes: g.215864.CDS.550

15. acylphosphatase (2) (ACYP_2), EC 3.6.1.7
   Acetyl phosphate + Water => Acetate + proton + hydrogenphosphate  (cytosol)
   Genes: g.215864.CDS.72

16. D-lactate dehydrogenase (LDH_D2), EC 1.1.2.4
   D-lactate + Ubiquinone-8 => Pyruvate + Ubiquinol-8  (cytosol)
   Genes: g.215864.CDS.1134

17. S lactate acetaldehyde lyase formate forming (LACL)
   L-lactate => Acetaldehyde + Formate  (cytosol)
   Genes: g.215864.CDS.4112 or g.215864.CDS.4005 or g.215864.CDS.4202 or g.215864.CDS.1646

18. L-Lactate dehydrogenase, irreversible (L_LACD)
   2 Ferricytochrome c + L-lactate => 2 Ferrocytochrome C + 2 proton + Pyruvate  (cytosol)
   Genes: g.215864.CDS.3628 or g.215864.CDS.574 or g.215864.CDS.2272

19. L-Lactate dehydrogenase (ubiquinone) (L_LACD2), EC 1.1.2.3
   L-lactate + Ubiquinone-8 => Pyruvate + Ubiquinol-8  (cytosol)
   Genes: g.215864.CDS.574 or g.215864.CDS.2272 or g.215864.CDS.3628

20. L-Lactate dehydrogenase (menaquinone) (L_LACD3), EC 1.1.2.3
   L-lactate + Menaquinone 8 => Menaquinol 8 + Pyruvate  (cytosol)
   Genes: g.215864.CDS.574 or g.215864.CDS.2272 or g.215864.CDS.3628